L-cysteine biosynthesis in Kluyveromyces lactis NRRL Y-1140

Class: Amino-acid biosynthesis. Proteins placed by automatic annotation (unreviewed entries).

Sub-pathway: L-cysteine from L-homocysteine and L-serine
Step 1 of 2: cystathionine beta-synthase (EC 4.2.1.22). Genes: KLLA0_F09317g (Q6CKN5)
  L-homocysteine + L-serine = L,L-cystathionine + H2O [RHEA:10112]
